Cobalamine/B12 biosynthesis in Tamlana carrageenivorans UJ94

Genome GCF_002893765.1 (Bacteroidota); 5 of 24 orthologous groups present.

- CysG, Uroporphyrinogen-III C-methyltransferase (COG0007; EC 2.1.1.107): C1A40_RS09695 (WP_102995729.1, 253 aa)
- PduO, Cob(II)alamin adenosyltransferase (COG2096; EC 2.5.1.17): C1A40_RS01575 (WP_102994361.1, 195 aa)
- CobU, Adenosyl cobinamide kinase/adenosyl cobinamide phosphate guanylyltransferase (COG2087; EC 2.7.7.62;EC 2.7.1.156): C1A40_RS01175 (WP_102994295.1, 167 aa)
- CobS, Cobalamin synthase CobS (adenosylcobinamide-GDP ribazoletransferase) (COG0368; EC 2.7.8.26): C1A40_RS01185 (WP_102994297.1, 253 aa)
- CobT, NaMN:DMB phosphoribosyltransferase (COG2038; EC 2.4.2.21): C1A40_RS01180 (WP_102994296.1, 340 aa)
Not found in this genome: CobF (COG2243), CobJ (COG1010), CobM (COG2875), CobK (COG2099), CobL (COG2241), CobL (COG2242), CobH (COG2082), CobB (COG1797), CobN (COG1429), CobT2 (COG4547), BtuR (COG2109), CobQ (COG1492), CbiB (COG1270), CobY (COG2266), CbiK (COG4822), SirB (COG2138), CbiG (COG2073), CbiD (COG1903), CbiZ (COG1865)
